Lipid IV(A) biosynthesis in Hymenobacter ginkgonis

Class: Glycolipid biosynthesis. Proteins placed by automatic annotation (unreviewed entries).

Sub-pathway: lipid IV(A) from (3R)-3-hydroxytetradecanoyl-[acyl-carrier-protein] and UDP-N-acetyl-alpha-D-glucosamine
Step 2 of 6: UDP-3-O-acyl-N-acetylglucosamine deacetylase (EC 3.5.1.108); 3-hydroxyacyl-[acyl-carrier-protein] dehydratase (EC 4.2.1.59). Genes: lpxC (GO988_13400, A0A7K1TG03)
  a UDP-3-O-[(3R)-3-hydroxyacyl]-N-acetyl-alpha-D-glucosamine + H2O = a UDP-3-O-[(3R)-3-hydroxyacyl]-alpha-D-glucosamine + acetate [RHEA:67816]
  a (3R)-hydroxyacyl-[ACP] = a (2E)-enoyl-[ACP] + H2O [RHEA:13097]
Step 6 of 6: tetraacyldisaccharide 4'-kinase (EC 2.7.1.130). Genes: lpxK (GO988_15145, A0A7K1TGX1)
  a lipid A disaccharide + ATP = a lipid IVA + ADP + H(+) [RHEA:67840]
